L-lysine biosynthesis via DAP pathway in Cryobacterium tagatosivorans

Class: Amino-acid biosynthesis. Proteins placed by automatic annotation (unreviewed entries).

Sub-pathway: (S)-tetrahydrodipicolinate from L-aspartate
Step 1 of 4: aspartate kinase (EC 2.7.2.4). Genes: E3O23_03855 (A0A4R8UIS8)
  L-aspartate + ATP = 4-phospho-L-aspartate + ADP [RHEA:23776]
Step 2 of 4: aspartate-semialdehyde dehydrogenase (EC 1.2.1.11). Genes: asd (E3O23_03860, A0A4R8UG99)
  L-aspartate 4-semialdehyde + phosphate + NADP(+) = 4-phospho-L-aspartate + NADPH + H(+) [RHEA:24284]
Step 3 of 4: 4-hydroxy-tetrahydrodipicolinate synthase (EC 4.3.3.7). Genes: dapA (E3O23_01575, A0A4R8UIV4), dapA (E3O23_06530, A0A4V3I6K7)
  L-aspartate 4-semialdehyde + pyruvate = (2S,4S)-4-hydroxy-2,3,4,5-tetrahydrodipicolinate + H2O + H(+) [RHEA:34171]

Sub-pathway: LL-2,6-diaminopimelate from (S)-tetrahydrodipicolinate (succinylase route)
Step 1 of 3: 2,3,4,5-tetrahydropyridine-2,6-dicarboxylate N-succinyltransferase (EC 2.3.1.117). Genes: dapD (E3O23_09365, A0A4R8UGI5)
  (S)-2,3,4,5-tetrahydrodipicolinate + succinyl-CoA + H2O = (S)-2-succinylamino-6-oxoheptanedioate + CoA [RHEA:17325]

Sub-pathway: DL-2,6-diaminopimelate from LL-2,6-diaminopimelate
Step 1 of 1: diaminopimelate epimerase (EC 5.1.1.7). Genes: dapF (E3O23_01515, A0A4R8UHG7)
  (2S,6S)-2,6-diaminopimelate = meso-2,6-diaminopimelate [RHEA:15393]

Sub-pathway: L-lysine from DL-2,6-diaminopimelate
Step 1 of 1: diaminopimelate decarboxylase (EC 4.1.1.20). Genes: lysA (E3O23_12825, A0A4R8UD36)
  meso-2,6-diaminopimelate + H(+) = L-lysine + CO2 [RHEA:15101]
